Sec pathway in Haematospirillum jordaniae H5569

Genome GCF_001611975.1 (Alphaproteobacteria); 8 of 9 orthologous groups present.

- SecA, Preprotein translocase subunit SecA (COG0653): AY555_RS04940 (WP_066134181.1, 901 aa)
- SecB, Preprotein translocase subunit SecB (COG1952): AY555_RS03725 (WP_066133632.1, 171 aa)
- SecE, Preprotein translocase subunit SecE (COG0690): AY555_RS01030 (WP_066132271.1, 65 aa)
- SecG, Protein translocase subunit SecG (COG1314): AY555_RS08880 (WP_066135754.1, 103 aa)
- SecY, Preprotein translocase subunit SecY (COG0201): AY555_RS00865 (WP_066132183.1, 447 aa)
- Srp, Signal recognition particle GTPase Srp/Ffh (COG0541): AY555_RS01640 (WP_066132562.1, 508 aa)
- FtsY, Signal recognition particle GTPase FtsY (COG0552): AY555_RS03605 (WP_082811841.1, 375 aa)
- YidC, Membrane protein insertase Oxa1/YidC/SpoIIIJ (COG0706): AY555_RS05215 (WP_066134316.1, 568 aa)
Not found in this genome: Oxa1 (COG1422)
